L-methionine biosynthesis via salvage pathway in Thioflavicoccus mobilis 8321

Class: Amino-acid biosynthesis. Proteins placed by automatic annotation (unreviewed entries).

Sub-pathway: L-methionine from S-methyl-5-thio-alpha-D-ribose 1-phosphate
Step 1 of 6: S-methyl-5-thioribose-1-phosphate isomerase (EC 5.3.1.23). Genes: mtnA (Thimo_1290, L0GW83)
  5-(methylsulfanyl)-alpha-D-ribose 1-phosphate = 5-(methylsulfanyl)-D-ribulose 1-phosphate [RHEA:19989]
  5-deoxy-alpha-D-ribose 1-phosphate = 5-deoxy-D-ribulose 1-phosphate [RHEA:61296]
